Gluconeogenesis in Allosphingosinicella flava

Class: Carbohydrate biosynthesis. Proteins placed by automatic annotation (unreviewed entries).

Member: pyruvate, water dikinase (EC 2.7.9.2). Genes: ppsA (IC614_11725, A0A7T2GJE7)
  pyruvate + ATP + H2O = phosphoenolpyruvate + AMP + phosphate + 2 H(+) [RHEA:11364]
Member: glucose-6-phosphate isomerase (EC 5.3.1.9). Genes: pgi (IC614_06060, A0A7T2LN19)
  alpha-D-glucose 6-phosphate = beta-D-fructose 6-phosphate [RHEA:11816]
Member: triose-phosphate isomerase (EC 5.3.1.1). Genes: tpiA (IC614_04635, A0A7T2GL51)
  D-glyceraldehyde 3-phosphate = dihydroxyacetone phosphate [RHEA:18585]
Member: phosphoenolpyruvate carboxykinase (ATP) (EC 4.1.1.49). Genes: pckA (IC614_03345, A0A7T2LMK3)
  oxaloacetate + ATP = phosphoenolpyruvate + ADP + CO2 [RHEA:18617]
